A KEGG organism pathway
Organism: Providencia vermicola (Prokaryotes > Bacteria > Enterobacteria > Providencia)
The steps and any description are KEGG's general ones. This genome's genes are matched to them by orthology.

Reaction sequence 1 (genes listed for only part of it)
Step 1: GTP => Formamidopyrimidine nucleoside triphosphate. GTP + H2O <=> Formamidopyrimidine nucleoside triphosphate (R00428, EC 3.5.4.16). Catalysed by GTP cyclohydrolase IA: folE (G3341_14650).
Step 2: Formamidopyrimidine nucleoside triphosphate => 2,5-Diaminopyrimidine nucleoside triphosphate. Formamidopyrimidine nucleoside triphosphate + H2O <=> 2,5-Diaminopyrimidine nucleoside triphosphate + Formate (R05046, EC 3.5.4.16). Catalysed by GTP cyclohydrolase IA: folE.
Step 3: 2,5-Diaminopyrimidine nucleoside triphosphate <=> 2,5-Diamino-6-(5'-triphosphoryl-3',4'-trihydroxy-2'-oxopentyl)-amino-4-oxopyrimidine (R05048, EC 3.5.4.16). Catalysed by GTP cyclohydrolase IA: folE.
Step 4: 2,5-Diamino-6-(5'-triphosphoryl-3',4'-trihydroxy-2'-oxopentyl)-amino-4-oxopyrimidine => 7,8-Dihydroneopterin 3'-triphosphate. 7,8-Dihydroneopterin 3'-triphosphate + H2O <=> 2,5-Diamino-6-(5'-triphosphoryl-3',4'-trihydroxy-2'-oxopentyl)-amino-4-oxopyrimidine (R04639, EC 3.5.4.16). Catalysed by GTP cyclohydrolase IA: folE.
Step 5: 7,8-Dihydroneopterin 3'-triphosphate => Dihydroneopterin phosphate. 7,8-Dihydroneopterin 3'-triphosphate + H2O <=> Dihydroneopterin phosphate + Diphosphate (R04638, EC 3.6.1.67). Catalysed by dihydroneopterin triphosphate diphosphatase: nudB (G3341_11080).
Step 6: Dihydroneopterin phosphate => 7,8-Dihydroneopterin. Reaction R04621. No gene is listed for this step.
- Alternative to steps 5-6: 7,8-Dihydroneopterin 3'-triphosphate => 7,8-Dihydroneopterin. 7,8-Dihydroneopterin 3'-triphosphate + 3 H2O <=> 7,8-Dihydroneopterin + 3 Orthophosphate (R04620, EC 3.1.3.1). Catalysed by alkaline phosphatase: phoA (G3341_02865).
Step 7: 7,8-Dihydroneopterin => 6-(Hydroxymethyl)-7,8-dihydropterin. 7,8-Dihydroneopterin <=> Glycolaldehyde + 6-(Hydroxymethyl)-7,8-dihydropterin (R03504, EC 4.1.2.25). Catalysed by 7,8-dihydroneopterin aldolase/epimerase/oxygenase: folB (G3341_15960).
Step 8: 6-(Hydroxymethyl)-7,8-dihydropterin => 6-Hydroxymethyl-7,8-dihydropterin diphosphate. ATP + 6-(Hydroxymethyl)-7,8-dihydropterin <=> AMP + 6-Hydroxymethyl-7,8-dihydropterin diphosphate (R03503, EC 2.7.6.3). Catalysed by 2-amino-4-hydroxy-6-hydroxymethyldihydropteridine diphosphokinase: folK (G3341_05095).
Step 9: From the product of step 7: 6-(Hydroxymethyl)-7,8-dihydropterin => Dihydropteroate. 6-(Hydroxymethyl)-7,8-dihydropterin + 4-Aminobenzoate <=> Dihydropteroate + H2O (R03066, EC 2.5.1.15). Catalysed by dihydropteroate synthase: folP (G3341_17760); dihydropteroate synthase type 1: sul1 (G3341_20165).
Step 10: From the product of step 8: 6-Hydroxymethyl-7,8-dihydropterin diphosphate => Dihydropteroate. 6-Hydroxymethyl-7,8-dihydropterin diphosphate + 4-Aminobenzoate <=> Diphosphate + Dihydropteroate (R03067, EC 2.5.1.15). Catalysed by dihydropteroate synthase: folP; dihydropteroate synthase type 1: sul1.
Step 11: Dihydropteroate => Dihydrofolate. ATP + Dihydropteroate + L-Glutamate <=> ADP + Orthophosphate + Dihydrofolate (R02237, EC 6.3.2.12, 6.3.2.17). Catalysed by dihydrofolate synthase / folylpolyglutamate synthase: folC (G3341_07985).
Step 12: Dihydrofolate <=> Tetrahydrofolate. Tetrahydrofolate + NAD+ <=> Dihydrofolate + NADH + H+ (R00936, EC 1.5.1.3). Catalysed by dihydrofolate reductase: folA (G3341_15855). Alternatively: Tetrahydrofolate + NADP+ <=> Dihydrofolate + NADPH + H+ (R00939, EC 1.5.1.3). Catalysed by dihydrofolate reductase: folA.

Reaction sequence 2
Step 1: GTP => Formamidopyrimidine nucleoside triphosphate. Reaction R00428 (folE), as in step 1 of reaction sequence 1.
Step 2: Formamidopyrimidine nucleoside triphosphate => 2,5-Diaminopyrimidine nucleoside triphosphate. Reaction R05046 (folE), as in step 2 of reaction sequence 1.
Step 3: 2,5-Diaminopyrimidine nucleoside triphosphate => 2,5-Diamino-6-(5'-triphosphoryl-3',4'-trihydroxy-2'-oxopentyl)-amino-4-oxopyrimidine. Reaction R05048 (folE), as in step 3 of reaction sequence 1.
Step 4: 2,5-Diamino-6-(5'-triphosphoryl-3',4'-trihydroxy-2'-oxopentyl)-amino-4-oxopyrimidine => 7,8-Dihydroneopterin 3'-triphosphate. Reaction R04639 (folE), as in step 4 of reaction sequence 1.
Step 5: 7,8-Dihydroneopterin 3'-triphosphate => 6-Carboxy-5,6,7,8-tetrahydropterin. 7,8-Dihydroneopterin 3'-triphosphate + H2O <=> 6-Carboxy-5,6,7,8-tetrahydropterin + Acetaldehyde + Triphosphate (R09959, EC 4.1.2.50). Catalysed by 6-pyruvoyltetrahydropterin/6-carboxytetrahydropterin synthase: queD (G3341_04550).
Step 6: 6-Carboxy-5,6,7,8-tetrahydropterin => 7-Carboxy-7-carbaguanine. 6-Carboxy-5,6,7,8-tetrahydropterin <=> 7-Carboxy-7-carbaguanine + Ammonia (R10002, EC 4.3.99.3). Catalysed by 7-carboxy-7-deazaguanine synthase: queE (G3341_04545).
Step 7: 7-Carboxy-7-carbaguanine => 7-Cyano-7-carbaguanine. 2 ATP + Ammonia + 7-Carboxy-7-carbaguanine <=> 2 AMP + 2 Diphosphate + 7-Cyano-7-carbaguanine (R09978, EC 6.3.4.20). Catalysed by 7-cyano-7-deazaguanine synthase: queC (G3341_03585).
Step 8: 7-Cyano-7-carbaguanine => 7-Aminomethyl-7-carbaguanine. 7-Aminomethyl-7-carbaguanine + 2 NADP+ <=> 7-Cyano-7-carbaguanine + 2 NADPH + 2 H+ (R07605, EC 1.7.1.13). Catalysed by 7-cyano-7-deazaguanine reductase: queF (G3341_15650).

Reaction sequence 3
Step 1: GTP => (8S)-3',8-Cyclo-7,8-dihydroguanosine 5'-triphosphate. GTP + S-Adenosyl-L-methionine + Reduced acceptor <=> (8S)-3',8-Cyclo-7,8-dihydroguanosine 5'-triphosphate + 5'-Deoxyadenosine + L-Methionine + Acceptor (R09394, EC 4.1.99.22). Catalysed by GTP 3',8-cyclase: moaA (G3341_14770).
Step 2: (8S)-3',8-Cyclo-7,8-dihydroguanosine 5'-triphosphate => Precursor Z. (8S)-3',8-Cyclo-7,8-dihydroguanosine 5'-triphosphate + H2O <=> Precursor Z + Diphosphate (R11372, EC 4.6.1.17). Catalysed by cyclic pyranopterin monophosphate synthase: moaC (G3341_14765).
Step 3: Precursor Z => Molybdopterin. Precursor Z + 2 Thiocarboxy-[sulfur-carrier protein] <=> Molybdopterin + 2 Sulfur-carrier protein (R09395, EC 2.8.1.12). Catalysed by molybdopterin synthase catalytic subunit: moaE (G3341_14755).
Step 4: Molybdopterin => Adenylated molybdopterin. ATP + Molybdopterin <=> Diphosphate + Adenylated molybdopterin (R09726, EC 2.7.7.75). Catalysed by molybdopterin adenylyltransferase: mog (G3341_03140).
Step 5: Adenylated molybdopterin => Molybdoenzyme molybdenum cofactor. Adenylated molybdopterin + Molybdate <=> Molybdoenzyme molybdenum cofactor + AMP + H2O (R09735, EC 2.10.1.1). Catalysed by molybdopterin molybdotransferase: moeA (G3341_14660).

Further reactions
- GTP => 2,5-Diamino-6-(5-phospho-D-ribosylamino)pyrimidin-4(3H)-one. GTP + 4 H2O <=> Formate + 2,5-Diamino-6-(5-phospho-D-ribosylamino)pyrimidin-4(3H)-one + 2 Orthophosphate (R00425, EC 3.5.4.25). Catalysed by GTP cyclohydrolase II: ribA (G3341_10040).
- 7,8-Dihydroneopterin 3'-triphosphate => 6-Pyruvoyltetrahydropterin. 7,8-Dihydroneopterin 3'-triphosphate <=> 6-Pyruvoyltetrahydropterin + Triphosphate (R04286, EC 4.2.3.12). Catalysed by 6-pyruvoyltetrahydropterin/6-carboxytetrahydropterin synthase: queD.
- 7,8-Dihydroneopterin => 7,8-Dihydroxanthopterin. 7,8-Dihydroneopterin + Oxygen <=> 7,8-Dihydroxanthopterin + Formate + Glycolaldehyde (R11037, EC 1.13.11.81). Catalysed by 7,8-dihydroneopterin aldolase/epimerase/oxygenase: folB.
- 7,8-Dihydroneopterin <=> 7,8-Dihydromonapterin (R11073, EC 5.1.99.8). Catalysed by 7,8-dihydroneopterin aldolase/epimerase/oxygenase: folB.
- 4-(beta-D-Ribofuranosyl)aniline 5'-phosphate + 6-Hydroxymethyl-7,8-dihydropterin diphosphate => N-[(7,8-Dihydropterin-6-yl)methyl]-4-(beta-D-ribofuranosyl)aniline 5'-phosphate. 6-Hydroxymethyl-7,8-dihydropterin diphosphate + 4-(beta-D-Ribofuranosyl)aniline 5'-phosphate <=> N-[(7,8-Dihydropterin-6-yl)methyl]-4-(beta-D-ribofuranosyl)aniline 5'-phosphate + Diphosphate (R10339, EC 2.5.1.105). Catalysed by 7,8-dihydropterin-6-yl-methyl-4-(beta-D-ribofuranosyl)aminobenzene 5'-phosphate synthase: G3341_09135.
- Dihydrofolate <=> Folate. Dihydrofolate + NAD+ <=> Folate + NADH + H+ (R02235, EC 1.5.1.3). Catalysed by dihydrofolate reductase: folA.
- Folate => Tetrahydrofolate. Tetrahydrofolate + 2 NAD+ <=> Folate + 2 NADH + 2 H+ (R00937, EC 1.5.1.3). Catalysed by dihydrofolate reductase: folA.
- Tetrahydrofolate <=> THF-L-glutamate. ATP + Tetrahydrofolate + L-Glutamate <=> ADP + Orthophosphate + THF-L-glutamate (R00942, EC 6.3.2.17). Catalysed by dihydrofolate synthase / folylpolyglutamate synthase: folC.
- Folate => Tetrahydrofolate. Tetrahydrofolate + 2 NADP+ <=> Folate + 2 NADPH + 2 H+ (R00940, EC 1.5.1.3). Catalysed by dihydrofolate reductase: folA.
- Dihydrofolate <=> Folate. Dihydrofolate + NADP+ <=> Folate + NADPH + H+ (R02236, EC 1.5.1.3). Catalysed by dihydrofolate reductase: folA.
- 7,8-Dihydrobiopterin => Tetrahydrobiopterin. Tetrahydrobiopterin + NADP+ <=> 7,8-Dihydrobiopterin + NADPH + H+ (R11765, EC 1.5.1.3). Catalysed by dihydrofolate reductase: folA.
- Molybdoenzyme molybdenum cofactor => Guanylyl molybdenum cofactor. Molybdoenzyme molybdenum cofactor + GTP <=> Guanylyl molybdenum cofactor + Diphosphate (R11581, EC 2.7.7.77). Catalysed by molybdenum cofactor guanylyltransferase: mobA (G3341_01445).
- Chorismate => 4-Amino-4-deoxychorismate. Chorismate + L-Glutamine <=> 4-Amino-4-deoxychorismate + L-Glutamate (R01716, EC 2.6.1.85). Catalysed by para-aminobenzoate synthetase component II: G3341_01540; para-aminobenzoate synthetase component I: pabB (G3341_09610).
- 4-Amino-4-deoxychorismate => 4-Aminobenzoate. 4-Amino-4-deoxychorismate <=> 4-Aminobenzoate + Pyruvate (R05553, EC 4.1.3.38). Catalysed by 4-amino-4-deoxychorismate lyase: pabC (G3341_08940).
- THF-polyglutamate <=> THF-polyglutamate. ATP + THF-polyglutamate(n) + L-Glutamate <=> ADP + Orthophosphate + THF-polyglutamate(n+1) (R04241, EC 6.3.2.17). Catalysed by dihydrofolate synthase / folylpolyglutamate synthase: folC.

Name of this pathway: Folate biosynthesis - Providencia vermicola
KEGG pathway pvc00790
Class: Metabolism > Metabolism of cofactors and vitamins

Modules complete in this genome
- Tetrahydrofolate biosynthesis, GTP => THF (M00126)
- Molybdenum cofactor biosynthesis, GTP => molybdenum cofactor (M00880)
- PreQ1 biosynthesis, GTP => 7-Aminomethyl-7-deazaguanine (M00988)
